Organism: Anopheles darlingi. Proteins placed by automatic annotation (unreviewed entries).

Member: diphosphomevalonate decarboxylase (EC 4.1.1.33). Genes: ADAC010440 (W5J550)
  (R)-5-diphosphomevalonate + ATP = isopentenyl diphosphate + ADP + CO2 + phosphate [RHEA:23732]

Pathway: cholesterol biosynthesis (steroid biosynthesis) in Anopheles darlingi.
